# Cell division > cytokinesis > cell-plate formation > alpha-AURORA kinase activator (TPXL2/3)

Organism: Cucumis sativus
Source: MapMan bin assignment (MapMan store resource 536)

Genes assigned to this bin (1):
- csav3_3g003370

Identifier: 13.4.2.2
Parent bin: Cell division > cytokinesis > cell-plate formation
